Organism: Arabidopsis lyrata
Source: AlyrataCyc enzyme list, placed on PMN pathways by enzyme name (computationally predicted pathway/genome database)

Steps:
1. H2O + agmatine => ammonium + N-carbamoylputrescine (EC 3.5.3.12)
   enzyme: agmatine deaminase, encoded by AL6G18560
2. 2 H+ + N-carbamoylputrescine + H2O => putrescine + CO2 + ammonium (EC 3.5.1.53)
   enzyme: N-carbamoylputrescine amidohydrolase, encoded by AL4G21410
3. S-adenosyl-L-methionine + H+ => S-adenosyl 3-(methylsulfanyl)propylamine + CO2 (EC 4.1.1.50)
   enzyme: S-adenosylmethionine decarboxylase, encoded by AL6G30280, AL3G11790, AL3G28970, AL5G14040, AL1G54610, AL6G26830
4. putrescine + S-adenosyl 3-(methylsulfanyl)propylamine => H+ + spermidine + S-methyl-5'-thioadenosine (EC 2.5.1.16)
   enzyme: spermidine synthase, encoded by AL6G14240, AL2G29610, AL1G37570, AL8G27770
5. spermidine + S-adenosyl 3-(methylsulfanyl)propylamine => H+ + spermine + S-methyl-5'-thioadenosine (EC 2.5.1.22)
   enzyme: spermine synthase, encoded by AL6G31040, AL8G27770
   follows step 3

Genes (13): AL6G18560, AL4G21410, AL6G30280, AL3G11790, AL3G28970, AL5G14040, AL1G54610, AL6G26830, AL6G14240, AL2G29610, AL1G37570, AL8G27770, AL6G31040

The pathway described above is: superpathway of polyamine biosynthesis

Identifier: PWYQT-94
Pathway class: Amide, Amidine, Amine, and Polyamine Biosynthesis
Sub-pathways: spermine biosynthesis; spermidine biosynthesis I
Linked pathways: L-arginine -> urea cycle -> L-arginine biosynthesis II (acetyl cycle)
Evidence in the reference record: computational

Summary (from the reference record of this pathway):
General Information: The polyamines (the most common of which are putrescine, spermidine and spermine) are a group of positively charged organic polycations that are involved in many biological processes, including binding to nucleic acids, stabilizing membranes, and stimulating several enzymes. In plants, polyamines have been involved in senescence and morphogenesis [PMID 11537482]. Their specific molecular functions in vivo are however not yet fully understood. putrescine and spermidine are found in all life forms, and spermine is found mostly in eukaryotes. putrescine is formed from L-arginine by arginine decarboxylase (ADC) (this pathway or, putatively, via putrescine biosynthesis I). [Note: putrescine can also be formed directly from L-ornithine by ornithine decarboxylase (ODC; EC 4.1.1.7). However, it has been shown in the literature that Arabidopsis thaliana most likely lacks enzymes catalyzing reaction EC 4.1.1.17 [PMID 11576438] (but is present in other plant species).] There are two flavors of the ADC pathway. In both cases L-arginine is first converted to agmatine by a biosynthetic arginine decarboxylase. However, in enterobacteria and mycobacteria agmatine is converted directly to putrescine by the enzyme agmatinase (this pathway), while in higher plants, Pseudomonas spp., Aeromonas spp., and lactic bacteria, agmatine is first hydrolyzed by agmatine deiminase into N-carbamoylputrescine and ammonia, and putrescine is formed by removal of the ureido group from N-carbamoylputrescine by the enzyme N-carbamoylputrescine amidohydrolase (this pathway). spermidine and spermine are formed by the addition of a propylamine moiety to putrescine and spermidine, catalyzed by aminopropyltransferases termed spermidine and spermine synthase, respectively. The propylamine group is transferred from S-adenosyl 3-(methylthio)propylamine, which is produced by the action of the pyruvoyl-containing enzyme adenosylmethionine decarboxylase. The other product of the aminopropyltransferase reaction is S-methyl-5'-thioadenosine (MTA), which is recycled back to L-methionine. Although, in Arabidopsis, several enzyme have been predicted to have agmanitase activity, allowing the direct conversion of agmatine into putrescine, their activity remains to be confirmed.
